DNA replication in Mycobacterium scrofulaceum

Class: Genetic information processing. Proteins placed by automatic annotation (unreviewed entries).

Member: ribonucleoside-diphosphate reductase (EC 1.17.4.1). Genes: BST44_14630 (A0A1X0KEB0), BST44_14675 (A0A1X0KET1), BST44_02995 (A0A1X0KMM5)
  a 2'-deoxyribonucleoside 5'-diphosphate + [thioredoxin]-disulfide + H2O = a ribonucleoside 5'-diphosphate + [thioredoxin]-dithiol [RHEA:23252]
